Peroxisome - Chromobacterium phragmitis IIBBL 274-1
KEGG pathway chrb04146
Organism: Chromobacterium phragmitis IIBBL 274-1 (Prokaryotes > Bacteria > Betaproteobacteria > Chromobacterium)
The steps and any description are KEGG's general ones. This genome's genes are matched to them by orthology.
Class: Cellular Processes > Transport and catabolism

Peroxisomes are essential organelles that play a key role in redox signalling and lipid homeostasis. They contribute to many crucial metabolic processes such as fatty acid oxidation, biosynthesis of ether lipids and free radical detoxification. The biogenesis of peroxisomes starts with the early peroxins PEX3, PEX16 and PEX19 and proceeds via several steps. The import of membrane proteins into peroxisomes needs PEX19 for recognition, targeting and insertion via docking at PEX3. Matrix proteins in the cytosol are recognized by peroxisomal targeting signals (PTS) and transported to the docking complex at the peroxisomal membrane. Peroxisomes' deficiencies lead to severe and often fatal inherited peroxisomal disorders (PD). PDs are usually classified in two groups. The first group is disorders of peroxisome biogenesis which include Zellweger syndrome, and the second group is single peroxisomal enzyme deficiencies.

Genes:
DK843_14425: long-chain-fatty-acid--CoA ligase [K01897; EC 6.2.1.3]
DK843_16760: long-chain fatty acid--CoA ligase [K01897; EC 6.2.1.3]
DK843_20445: long-chain-fatty-acid--CoA ligase [K01897; EC 6.2.1.3]
DK843_04275: NAD(+) diphosphatase [K03426; EC 3.6.1.22]
DK843_08880: NADP-dependent isocitrate dehydrogenase [K00031; EC 1.1.1.42]
DK843_21535: hydroxymethylglutaryl-CoA lyase [K01640; EC 4.1.3.4]
DK843_08305: catalase [K03781; EC 1.11.1.6]
DK843_02695: superoxide dismutase [Fe] [K04564; EC 1.15.1.1]
DK843_10570: superoxide dismutase [K04564; EC 1.15.1.1]
